Folate biosynthesis in Candidatus Roizmanbacteria bacterium

Genome GCA_016700135.1 (Other_Bacteria); 1 of 9 orthologous groups present.

- FolC, Folylpolyglutamate synthase/Dihydrofolate synthase (COG0285; EC 6.3.2.12;EC 6.3.2.17): IPM65_07620 (QQS43972.1, 460 aa)
  7,8-dihydropteroate + L-glutamate + ATP = 7,8-dihydrofolate + ADP + phosphate + H(+); (6S)-5,6,7,8-tetrahydrofolyl-(gamma-L-Glu)(n) + L-glutamate + ATP = (6S)-5,6,7,8-tetrahydrofolyl-(gamma-L-Glu)(n+1) + ADP + phosphate + H(+)
Not found in this genome: FolE (COG0302), FolE2 (COG1469), NIF3 (COG0327), PhoA (COG1785), FolB (COG1539), FolK (COG0801), FolP (COG0294), FolA (COG0262)
